Organism: Rattus norvegicus (translated from human by orthology)
Evidence: text mining, prediction, high-throughput screens or automatic expansion of pathway diagrams; not curated as such by hand

Text-mined or predicted regulation:
- Csnk2a2 acts on [this gene product] [NetworKIN; PMID 17570479]
- Transcription factors without a cited paper, each regulates transcription of [this gene product]: A0A8I5ZMQ8, A6KC47, E2f4, Egr1, Ets1, Foxp1, Spi1, Tfap2c [PAZAR, DoRothEA confidence D]; Snapc4 [ReMap, DoRothEA confidence D]

Target: A6JRG2
Identifier: A6JRG2